Organism: Saccharum spontaneum
Source: MapMan bin assignment (PLAZA 5.0)

Endonuclease (2):
Sspon.08G0013660-2D Sspon.08G0013660-1A

Formation factor (4):
Sspon.02G0023980-2B, Sspon.02G0051960-1C, Sspon.02G0023980-3D, Sspon.02G0023980-1A

Crosslink repair helicase (1):
Sspon.07G0032460-2D

MapMan bin: Cell cycle organisation > mitosis and meiosis > meiotic recombination > meiotic crossover > class II interference-insensitive crossover pathway > MUS81-independent pathway
Identifier: 13.3.5.5.2.2
Parent bin: Cell cycle organisation > mitosis and meiosis > meiotic recombination > meiotic crossover > class II interference-insensitive crossover pathway
Child terms with annotated genes: Cell cycle organisation > mitosis and meiosis > meiotic recombination > meiotic crossover > class II interference-insensitive crossover pathway > MUS81-independent pathway > endonuclease (FAN1) (2); Cell cycle organisation > mitosis and meiosis > meiotic recombination > meiotic crossover > class II interference-insensitive crossover pathway > MUS81-independent pathway > meiotic crossover formation factor (FANCD2) (4); Cell cycle organisation > mitosis and meiosis > meiotic recombination > meiotic crossover > class II interference-insensitive crossover pathway > MUS81-independent pathway > crosslink repair helicase (HRQ1) (1)
